Proteasomal Pup-dependent pathway in Streptomyces echinatus

Class: Protein degradation. Proteins placed by automatic annotation (unreviewed entries).

Other members. Genes: pafA (FHS34_006013, A0A7W9PYX0), prcA (FHS34_006010, A0A7W9UTG1), prcB (FHS34_006009, A0A7W9UTV7), pup (FHS34_006007, A0A7W9UUD9)
